Organism: Homo sapiens
Evidence: text mining, prediction, high-throughput screens or automatic expansion of pathway diagrams; not curated as such by hand

Text-mined or predicted regulation:
Transcription factors without a cited paper, each regulates transcription of [this gene product]: CTCF, EGR1 [PAZAR, DoRothEA confidence D]

Target: PKD1L1-AS1
Identifier: Q9H7B7
Protein name: Putative uncharacterized protein PKD1L1-AS1